# O-Antigen nucleotide sugar biosynthesis - Streptococcus pantholopis
KEGG pathway spat00541
Organism: Streptococcus pantholopis (Prokaryotes > Bacteria > Bacilli > Streptococcus)
Genes are placed on KEGG's reference pathway by orthology. The organism may not use every step.
Class: Metabolism > Glycan biosynthesis and metabolism

[dTDP-L-Rha biosynthesis, Glc-1P => dTDP-L-Rha (module M00793, complete in this genome)]
1. D-Glucose 1-phosphate => dTDP-glucose. dTTP + D-Glucose 1-phosphate <=> Diphosphate + dTDP-glucose (R02328, EC 2.7.7.24). Catalysed by glucose-1-phosphate thymidylyltransferase: A0O21_05870.
2. dTDP-glucose => dTDP-4-oxo-6-deoxy-D-glucose. dTDP-glucose <=> dTDP-4-oxo-6-deoxy-D-glucose + H2O (R06513, EC 4.2.1.46). Catalysed by dTDP-glucose 4,6-dehydratase: A0O21_05855.
3. dTDP-4-oxo-6-deoxy-D-glucose <=> dTDP-4-dehydro-beta-L-rhamnose (R06514, EC 5.1.3.13). Catalysed by dTDP-4-dehydrorhamnose 3,5-epimerase: A0O21_05865.
4. dTDP-4-dehydro-beta-L-rhamnose => dTDP-L-rhamnose. dTDP-L-rhamnose + NADP+ <=> dTDP-4-dehydro-beta-L-rhamnose + NADPH + H+ (R02777, EC 1.1.1.133). Catalysed by dTDP-4-dehydrorhamnose reductase: A0O21_03445.

[Further reactions]
* UDP-N-acetyl-alpha-D-glucosamine <=> UDP-N-acetyl-D-mannosamine (R00420, EC 5.1.3.14). Catalysed by UDP-N-acetylglucosamine 2-epimerase (non-hydrolysing): A0O21_03000.
* D-Glucose 1-phosphate <=> UDP-glucose. UTP + D-Glucose 1-phosphate <=> Diphosphate + UDP-glucose (R00289, EC 2.7.7.9). Catalysed by UTP--glucose-1-phosphate uridylyltransferase: A0O21_08770.
* N-Acetyl-alpha-D-glucosamine 1-phosphate => UDP-N-acetyl-alpha-D-glucosamine. UTP + N-Acetyl-alpha-D-glucosamine 1-phosphate <=> Diphosphate + UDP-N-acetyl-alpha-D-glucosamine (R00416, EC 2.7.7.23). Catalysed by bifunctional UDP-N-acetylglucosamine pyrophosphorylase / glucosamine-1-phosphate N-acetyltransferase: glmU (A0O21_04090).

[Modules complete in this genome]
* dTDP-L-Rha biosynthesis, Glc-1P => dTDP-L-Rha (M00793)
